One subsystem of EMBL GEMs Desulfobacula toluolica Tol2, a genome-scale metabolic model of Desulfobacula toluolica Tol2: 3 reactions.
The model file names no subsystems; reactions are grouped by the subsystem or pathway that their identifiers have in BiGG, VMH, KEGG or MetaCyc, so a group may be only a fragment of its pathway.

1. L-2,3,4,5-tetrahydrodipicolinate N2-acetyltransferase, EC 2.3.1.89
   Acetyl-CoA + H2O + 2,3,4,5-Tetrahydrodipicolinate -> CoA + N-Acetyl-L-2-amino-6-oxopimelate  (cytosol)

2. E N-acetyl-L,L-diaminopimelate aminotransferase, EC 2.6.1.-
   L-Glutamate + N-Acetyl-L-2-amino-6-oxopimelate <-> 2-Oxoglutarate + N6-Acetyl-LL-2,6-diaminoheptanedioate  (cytosol)

3. N-acetyl-L,L-diaminopimelate deacetylase, EC 3.5.1.47
   H2O + N6-Acetyl-LL-2,6-diaminoheptanedioate <-> LL-2,6-Diaminoheptanedioate + Acetate  (cytosol)

Subsystem: Lysine biosynthesis